Malonyl-CoA biosynthesis in Alkalithermobacter paradoxus

Class: Lipid metabolism. Proteins placed by automatic annotation (unreviewed entries).

Sub-pathway: malonyl-CoA from acetyl-CoA
Step 1 of 1: biotin carboxylase (EC 6.3.4.14). Genes: accC (CLOTH_04790, A0A1V4IB97)
  N(6)-biotinyl-L-lysyl-[protein] + hydrogencarbonate + ATP = N(6)-carboxybiotinyl-L-lysyl-[protein] + ADP + phosphate + H(+) [RHEA:13501]
Step 1 of 1: acetyl-CoA carboxytransferase (EC 2.1.3.15). Genes: accA (CLOTH_04770, A0A1V4IBG5), accD (CLOTH_04780, A0A1V4IC53)
  N(6)-carboxybiotinyl-L-lysyl-[protein] + acetyl-CoA = N(6)-biotinyl-L-lysyl-[protein] + malonyl-CoA [RHEA:54728]
